Organism: Medicago truncatula
Source: MapMan bin assignment (PLAZA 5.0)

Component (1):
Medtr5g085250

Regulator component (3):
Medtr2g085210, Medtr5g009530, Medtr8g027985

MapMan bin: Protein homeostasis > ubiquitin-proteasome system > ubiquitin-fold protein conjugation > Cullin-based ubiquitylation complexes > CUL4-DDB1 E3 ubiquitin ligase complexes > substrate adaptor activities > COP1-SPA substrate adaptor subcomplex
Identifier: 19.2.2.8.3.4.4
Parent bin: Protein homeostasis > ubiquitin-proteasome system > ubiquitin-fold protein conjugation > Cullin-based ubiquitylation complexes > CUL4-DDB1 E3 ubiquitin ligase complexes > substrate adaptor activities
Child terms with annotated genes: Protein homeostasis > ubiquitin-proteasome system > ubiquitin-fold protein conjugation > Cullin-based ubiquitylation complexes > CUL4-DDB1 E3 ubiquitin ligase complexes > substrate adaptor activities > COP1-SPA substrate adaptor subcomplex > component COP1 (1); Protein homeostasis > ubiquitin-proteasome system > ubiquitin-fold protein conjugation > Cullin-based ubiquitylation complexes > CUL4-DDB1 E3 ubiquitin ligase complexes > substrate adaptor activities > COP1-SPA substrate adaptor subcomplex > regulator component SPA (3)
